White fat cell differentiation
Organism: Gallus gallus. WikiPathways WP4149.
This pathway was inferred from Mus musculus pathway WP2872 (rev 90848)] with a 100.0% conversion rate.
Classified as: signaling pathway; white fat cell

The transcription factors involved in white fat cell differentiation are shown, specifically their pattern of activity from the preadipocyte to the adipocyte (fat cells) stage. Adipose tissue, composed of white and brown adipose tissue, is composed of adipocytes. This pathway is primarily studied to understand factors that contribute to obesity and diabetes. Transcriptional and hormonal regulators of adipocyte formation are indicated.

Interactions (the order is not curated; it follows the arrows of the diagram):
1. RORA inhibits CEBPB
2. RORA -- PPARG
3. CEBPB inhibits WNT10B
4. CEBPB leads to CEBPA
5. CEBPB -- CEBPD + KLF5 + EBF1
6. CEBPB leads to PPARG
7. WNT10B leads to CTNNA1 (dashed line)
8. CTNNA1 leads to NR2F2
9. NR2F2 <-> GATA2 (this step inhibits TLE3)
10. CEBPA leads to Differentiated adipocyte
11. CEBPA <-> PPARG
12. PPARG leads to Differentiated adipocyte
13. PPARG <-> NR1H3
14. NR1H3 leads to SREBF1
15. SREBF1 leads to PPARG
16. RARA inhibits CEBPB
17. MECOM leads to PPARG
18. GATA3 -- NR2F2 (this step inhibits CEBPA)
19. TCF7L1 leads to PPARG
20. cAMP leads to KLF4
21. cAMP leads to CREB1 (dashed line)
22. KLF4 <-> EGR2
23. KLF4 leads to CEBPB
24. EGR2 leads to CEBPB
25. CREB1 leads to CEBPB
26. ZNF423 leads to PPARG
27. EBF1 leads to PPARG
28. TLE3 inhibits WNT10B
29. TLE3 leads to Differentiated adipocyte
30. DDIT3 inhibits CEBPB
31. DDIT3 inhibits CEBPD
32. KLF5 leads to PPARG
33. KLF2 inhibits PPARG
34. Glucocorticoids leads to NR3C1 (dashed line)
35. NR3C1 leads to CEBPB
36. NR3C1 leads to CEBPD
37. NR3C1 leads to PPARG
38. KLF15 leads to Differentiated adipocyte
39. KLF15 leads to PPARG
40. STAT5A leads to PPARG
41. IRF4 inhibits Differentiated adipocyte
42. INS leads to CREB1 (dashed line)
43. INS -- FOXO1
44. INS leads to SREBF1
45. FOXO1 inhibits PPARG
46. FBS leads to STAT5A (dashed line)

Genes and proteins (28): EBF1, SREBF1, CEBPA, CEBPB, MECOM, RORA, CREB1, STAT5A, KLF15, KLF5, GATA2, TCF7L1, ZNF423, EGR2, GATA3, NR2F2, PPARG, NR1H3, CEBPD, CTNNA1, KLF4, RARA, FOXO1, TLE3, INS, NR3C1, IRF4, KLF2

Metabolites: FBS, cAMP (CHEBI:17489), Glucocorticoids (CHEBI:24261)

Diagram labels: Preadipocyte
Literature for components:
- TLE3: PMID 21459326
References:
- Siersbæk R et al. (2012) Transcriptional networks and chromatin remodeling controlling adipogenesis. Trends Endocrinol Metab. PMID 22079269
- Gubelmann C et al. (2014) Identification of the transcription factor ZEB1 as a central component of the adipogenic gene regulatory network. Elife. PMID 25163748
- Rosen ED et al. (2006) Adipocyte differentiation from the inside out. Nat Rev Mol Cell Biol. PMID 17139329
- Rosen ED et al. (2000) Molecular regulation of adipogenesis. Annu Rev Cell Dev Biol. PMID 11031233
- Villanueva CJ et al. (2011) TLE3 Is a Dual-Function Transcriptional Coregulator of Adipogenesis. Cell Metab. PMID 21459326